Coenzyme A biosynthesis in Haliangium ochraceum DSM 14365

Class: Cofactor biosynthesis. Proteins placed by automatic annotation (unreviewed entries).

Sub-pathway: CoA from (R)-pantothenate
Step 1 of 5: pantothenate kinase (EC 2.7.1.33). Genes: coaX (Hoch_4446, D0LNN5)
  (R)-pantothenate + ATP = (R)-4'-phosphopantothenate + ADP + H(+) [RHEA:16373]
Step 3 of 5: phosphopantothenoylcysteine decarboxylase (EC 4.1.1.36); phosphopantothenate--cysteine ligase (CTP) (EC 6.3.2.5). Genes: coaBC (Hoch_5016, D0LVE4)
  N-[(R)-4-phosphopantothenoyl]-L-cysteine + H(+) = (R)-4'-phosphopantetheine + CO2 [RHEA:16793]
  (R)-4'-phosphopantothenate + L-cysteine + CTP = N-[(R)-4-phosphopantothenoyl]-L-cysteine + CMP + diphosphate + H(+) [RHEA:19397]
Step 4 of 5: pantetheine-phosphate adenylyltransferase (EC 2.7.7.3). Genes: coaD (Hoch_4969, D0LU94)
  (R)-4'-phosphopantetheine + ATP + H(+) = 3'-dephospho-CoA + diphosphate [RHEA:19801]
Step 5 of 5: dephospho-CoA kinase (EC 2.7.1.24). Genes: coaE (Hoch_2732, D0LN84)
  3'-dephospho-CoA + ATP = ADP + CoA + H(+) [RHEA:18245]
